GnRH signaling pathway - Zonotrichia leucophrys gambelii (white-crowned sparrow)
KEGG pathway zle04912
Organism: Zonotrichia leucophrys gambelii (white-crowned sparrow) (Eukaryotes > Animals > Birds > Passeriformes)
The steps and any description are KEGG's general ones. This genome's genes are matched to them by orthology.
Only part of this genome's gene assignments is listed here.
Class: Organismal Systems > Endocrine system

Gonadotropin-releasing hormone (GnRH) secretion from the hypothalamus acts upon its receptor in the anterior pituitary to regulate the production and release of the gonadotropins, LH and FSH. The GnRHR is coupled to Gq/11 proteins to activate phospholipase C which transmits its signal to diacylglycerol (DAG) and inositol 1,4,5-trisphosphate (IP3). DAG activates the intracellular protein kinase C (PKC) pathway and IP3 stimulates release of intracellular calcium. In addition to the classical Gq/11, coupling of Gs is occasionally observed in a cell-specific fashion. Signaling downstream of protein kinase C (PKC) leads to transactivation of the epidermal growth factor (EGF) receptor and activation of mitogen-activated protein kinases (MAPKs), including extracellular-signal-regulated kinase (ERK), Jun N-terminal kinase (JNK) and p38 MAPK. Active MAPKs translocate to the nucleus, resulting in activation of transcription factors and rapid induction of early genes.

[Interactions and regulation (reference wiring, genes placed by orthology)]
- GNRH1/135447163 [GNRH] activates 135452253 [GNRHR]/135452410 [GNRHR].
- 135452253 [GNRHR]/135452410 [GNRHR] activates GNAS and GNA11/135459296 [GNAQ]/135460668 [GNAQ].
- GNAS activates ADCY1 group (ADCY1, ADCY2, ADCY3, ADCY5, ADCY6, ADCY7, ADCY8, ADCY9).
- ADCY1 group is linked to PRKACB via 3',5'-Cyclic AMP.
- PRKACB activates ATF4 by phosphorylation.
- GNA11/135459296 [GNAQ]/135460668 [GNAQ] activates PLCB1/PLCB4/PLCB2.
- PLCB1/PLCB4/PLCB2 is linked to ITPR1/ITPR2/ITPR3 via D-myo-Inositol 1,4,5-trisphosphate.
- PLCB1/PLCB4/PLCB2 is linked to PRKCA/PRKCB via Diacylglycerol.
- ITPR1/ITPR2/ITPR3 is linked to CALM2 group (CALM2, CALM1, CALML4, 135442829 [CALM], 135458248 [CALM]) via Calcium cation.
- CALM2 group activates CAMK2D group (CAMK2D, CAMK2G, CAMK2A, CAMK2B).
- PRKCA/PRKCB acts indirectly on MAP3K1 group (MAP3K1, MAP3K2, MAP3K3, MAP3K4, 135443550 [MAP3K3]), MAPK7, 135448091 [PLA2G4]/135448092 [PLA2G4]/135448642 [PLA2G4], PLD1, SRC and PTK2B.
- PRKCA/PRKCB activates RAF1 by phosphorylation.
- MAP3K1 group activates MAP2K3/MAP2K6 by phosphorylation.
- MAP2K3/MAP2K6 activates MAPK11 group (MAPK11, MAPK12, MAPK13, MAPK14) by phosphorylation.
- SRC acts indirectly on CDC42.
- SRC activates EGFR by phosphorylation.
- SRC indirectly activates HRAS/KRAS/NRAS.
- CDC42 acts indirectly on MAP3K1.
- MAP3K1 activates MAP2K4 by phosphorylation.
- MAP2K4 activates MAPK10/MAPK8/MAPK9 by phosphorylation.
- MAPK10/MAPK8/MAPK9 activates JUN by phosphorylation.
- EGFR activates GRB2.
- GRB2 activates SOS1/SOS2.
- SOS1/SOS2 activates HRAS/KRAS/NRAS.
- HRAS/KRAS/NRAS activates RAF1.
- RAF1 activates MAP2K1/MAP2K2 by phosphorylation.
- MAP2K1/MAP2K2 activates MAPK1 by phosphorylation.
- MAPK1 activates EGR1 by phosphorylation.
- MMP2 activates HBEGF.
- HBEGF activates EGFR.

[Genes]
- PLD1 (135451931): phospholipase D1/2 [K01115; EC 3.1.4.4]
- MMP2 (135452895): matrix metalloproteinase-2 (gelatinase A) [K01398; EC 3.4.24.24]
- 135442829: calmodulin, striated muscle-like [K02183]
- CALM2 (135445839): calmodulin-2 [K02183]
- CALM1 (135448940): calmodulin-1 [K02183]
- CALML4 (135452187): calmodulin-like protein 4 isoform X1 [K02183]
- 135458248: calmodulin, striated muscle [K02183]
- PRKCA (135455217): classical protein kinase C alpha type [K02677; EC 2.7.11.13]
- HRAS (135448519): GTPase HRas [K02833]
- SOS1 (135445994): son of sevenless [K03099]
- SOS2 (135449196): son of sevenless [K03099]
- 135452253: putative gonadotropin-releasing hormone II receptor isoform X1 [K04280]
- 135452410: gonadotropin-releasing hormone II receptor-like isoform X1 [K04280]
- PRKACB (135451179): cAMP-dependent protein kinase catalytic subunit beta isoform X1 [K04345; EC 2.7.11.11]
- EGFR (135443993): epidermal growth factor receptor [K04361; EC 2.7.10.1]
- GRB2 (135455308): growth factor receptor-bound protein 2 [K04364]
- RAF1 (135453339): RAF proto-oncogene serine/threonine-protein kinase [K04366; EC 2.7.11.1]
- MAP2K1 (135452097): mitogen-activated protein kinase kinase 1 [K04368; EC 2.7.12.2]
- MAP2K2 (135458804): mitogen-activated protein kinase kinase 2 [K04369; EC 2.7.12.2]
- MAPK1 (135454736): mitogen-activated protein kinase 1 [K04371; EC 2.7.11.24]
- ATF4 (135442502): cyclic AMP-dependent transcription factor ATF-4 [K04374]
- CDC42 (135456664): cell division control protein 42 homolog isoform X1 [K04393]
- MAP3K1 (135459666): mitogen-activated protein kinase kinase kinase 1 [K04416; EC 2.7.11.25]
- MAP3K2 (135450129): mitogen-activated protein kinase kinase kinase 2 [K04420; EC 2.7.11.25]
- 135443550: mitogen-activated protein kinase kinase kinase 3 [K04421; EC 2.7.11.25]
- MAP3K3 (135458685): mitogen-activated protein kinase kinase kinase 3 [K04421; EC 2.7.11.25]
- MAP3K4 (135445730): mitogen-activated protein kinase kinase kinase 4 [K04428; EC 2.7.11.25]
- MAP2K4 (135455301): mitogen-activated protein kinase kinase 4 [K04430; EC 2.7.12.2]
- MAP2K3 (135454237): mitogen-activated protein kinase kinase 3 [K04432; EC 2.7.12.2]
- MAP2K6 (135455480): mitogen-activated protein kinase kinase 6 [K04433; EC 2.7.12.2]
- MAPK10 (135446814): mitogen-activated protein kinase 8/9/10 (c-Jun N-terminal kinase) [K04440; EC 2.7.11.24]
- MAPK8 (135449374): mitogen-activated protein kinase 8/9/10 (c-Jun N-terminal kinase) [K04440; EC 2.7.11.24]
- MAPK9 (135453475): mitogen-activated protein kinase 8/9/10 (c-Jun N-terminal kinase) [K04440; EC 2.7.11.24]
- MAPK11 (135442677): p38 MAP kinase [K04441; EC 2.7.11.24]
- MAPK12 (135442678): p38 MAP kinase [K04441; EC 2.7.11.24]
- MAPK13 (135458221): p38 MAP kinase [K04441; EC 2.7.11.24]
- MAPK14 (135458222): p38 MAP kinase [K04441; EC 2.7.11.24]
- JUN (135451182): transcription factor AP-1 [K04448]
- MAPK7 (135460566): mitogen-activated protein kinase 7 [K04464; EC 2.7.11.24]
- CAMK2D (135447020): calcium/calmodulin-dependent protein kinase (CaM kinase) II [K04515; EC 2.7.11.17]
- CAMK2G (135449806): calcium/calmodulin-dependent protein kinase (CaM kinase) II [K04515; EC 2.7.11.17]
- CAMK2A (135453558): calcium/calmodulin-dependent protein kinase (CaM kinase) II [K04515; EC 2.7.11.17]
- CAMK2B (135456863): calcium/calmodulin-dependent protein kinase (CaM kinase) II [K04515; EC 2.7.11.17]
- GNAS (135456032): guanine nucleotide-binding protein G(s) subunit alpha [K04632]
- 135459296: guanine nucleotide-binding protein G(q) subunit alpha [K04634]
- 135460668: guanine nucleotide-binding protein G(q) subunit alpha-like [K04634]
- GNA11 (135458744): guanine nucleotide-binding protein subunit alpha-11 [K04635]
- CACNA1C (135459658): voltage-dependent calcium channel L type alpha-1C [K04850]
- CACNA1D (135453330): voltage-dependent calcium channel L type alpha-1D [K04851]
- CACNA1F (135460883): voltage-dependent calcium channel L type alpha-1F [K04853]
- CACNA1S (135458029): voltage-dependent calcium channel L type alpha-1S [K04857]
- ITPR1 (135453181): inositol 1,4,5-triphosphate receptor type 1 [K04958]
- ITPR2 (135441611): inositol 1,4,5-triphosphate receptor type 2 [K04959]
- ITPR3 (135457947): inositol 1,4,5-triphosphate receptor type 3 [K04960]
- FSHB (135449085): follitropin subunit beta [K05250]
- 135447163: gonadotropin-releasing hormone [K05252]
- GNRH1 (135456849): gonadotropin-releasing hormone [K05252]
- SRC (135456093): tyrosine-protein kinase Src [K05704; EC 2.7.10.2]
- PLCB1 (135446187): phosphatidylinositol phospholipase C, beta [K05858; EC 3.1.4.11]
- PLCB4 (135446188): phosphatidylinositol phospholipase C, beta [K05858; EC 3.1.4.11]
- PLCB2 (135448882): phosphatidylinositol phospholipase C, beta [K05858; EC 3.1.4.11]
- PTK2B (135446305): focal adhesion kinase 2 [K05871; EC 2.7.10.2]
- KRAS (135441525): GTPase KRas [K07827]
- NRAS (135458244): GTPase NRas [K07828]
- ADCY1 (135444019): adenylate cyclase 1 [K08041; EC 4.6.1.1]
- ADCY2 (135444214): adenylate cyclase 2 [K08042; EC 4.6.1.1]
- ADCY3 (135441349): adenylate cyclase 3 [K08043; EC 4.6.1.1]
- ADCY5 (135450684): adenylate cyclase 5 [K08045; EC 4.6.1.1]
- ADCY6 (135459172): adenylate cyclase 6 [K08046; EC 4.6.1.1]
- ADCY7 (135452721): adenylate cyclase 7 [K08047; EC 4.6.1.1]
- ADCY8 (135444676): adenylate cyclase 8 [K08048; EC 4.6.1.1]
- ADCY9 (135454379): adenylate cyclase 9 [K08049; EC 4.6.1.1]
- CGA (135446336): glycoprotein hormones alpha chain [K08522]
- HBEGF (135453690): heparin-binding EGF-like growth factor [K08523]
- EGR1 (135453786): early growth response protein 1 [K09203]
- 135448091: cytosolic phospholipase A2 epsilon-like [K16342; EC 3.1.1.4]
- 135448092: cytosolic phospholipase A2 epsilon-like [K16342; EC 3.1.1.4]
- 135448642: cytosolic phospholipase A2 epsilon-like [K16342; EC 3.1.1.4]
- PRKCB (135454306): classical protein kinase C beta type [K19662; EC 2.7.11.13]
